# Treponema sp. OMZ 838

Carbohydrate-active enzymes of this genome, by CAZy family (locus or protein name [GenBank protein]).
Taxonomy ID: 1539298
Lineage: cellular organisms; Bacteria; Pseudomonadati; Spirochaetota; Spirochaetia; Treponematales; Treponemataceae; Treponema; unclassified Treponema
Glycoside Hydrolases (GH) in 21 proteins; GlycosylTransferases (GT) in 18 proteins; Carbohydrate Esterases (CE) in 1 proteins; Carbohydrate-Binding Modules (CBM) in 7 proteins

GH2 (2): JO41_00780 [AIW88507.1]; JO41_00765 [AIW88505.1]
GH3 (3): JO41_03490 [AIW88982.1]; JO41_03915 [AIW89060.1]; JO41_10580 [AIW90186.1]
GH13 (2): JO41_01615 [AIW88651.1]; JO41_03805 [AIW89038.1]
GH20 (1): JO41_08460 [AIW89814.1]
GH23+CBM50+CBM50 (1): JO41_10600 [AIW90190.1]
GH57 (2): JO41_11325 [AIW90327.1]; JO41_11830 [AIW90418.1]
GH63 (1): JO41_04260 [AIW89116.1]
GH77 (2): JO41_04730 [AIW89197.1]; JO41_05890 [AIW89401.1]
GH166 (1): JO41_08440 [AIW89810.1]
GH171 (2): JO41_03285 [AIW88943.1]; JO41_10585 [AIW90187.1]
GHnc (1): JO41_10505 [AIW90173.1]
GT2 (4): JO41_01720 [AIW88669.1]; JO41_09515 [AIW89999.1]; JO41_01990 [AIW88718.1]; JO41_03090 [AIW88907.1]
GT4 (2): JO41_03860 [AIW89049.1]; JO41_05225 [AIW89288.1]
GT5 (2): JO41_00505 [AIW88460.1]; JO41_02795 [AIW88859.1]
GT26 (1): JO41_04305 [AIW89125.1]
GT28 (2): JO41_06390 [AIW89481.1]; JO41_11745 [AIW90401.1]
GT35 (1): JO41_03395 [AIW88964.1]
GT51 (3): JO41_00770 [AIW88506.1]; JO41_12165 [AIW90476.1]; JO41_12245 [AIW90491.1]
GT119 (2): JO41_10720 [AIW90213.1]; JO41_01170 [AIW88573.1]
GT122 (1): JO41_03095 [AIW88908.1]
CE9 (1): JO41_01535 [AIW88637.1]
CBM34+GH13 (1): JO41_09260 [AIW89954.1]
CBM48+GH13 (2): JO41_03390 [AIW88963.1]; JO41_09250 [AIW89952.1]
CBM50+CBM50 (3): JO41_00695 [AIW88494.1]; JO41_05495 [AIW89331.1]; JO41_05835 [AIW89391.1]